Protein neddylation in Paragonimus heterotremus

Class: Protein modification. Proteins placed by automatic annotation (unreviewed entries).

Other members. Genes: PHET_08168 (A0A8J4SM39), PHET_04704 (A0A8J4T917)
